Ccne1
Organism: Rattus norvegicus (translated from human by orthology)
Identifier: B1WC54

Regulation collected from pathway and interaction resources:
1. Cdk2 inhibits Ccne1 [BioGRID, CancerCellMap, Cui2007, DIP, HINT, HPRD, HPRD-phos, IntAct, KEGG, Kinexus, NetPath, NetworKIN, PhosphoPoint, PhosphoSite, SIGNOR, SPIKE, Sparser, Wang, dbPTM, iPTMnet, phosphoELM; PMID 10827081, 15004009, 17970072, 21372285, 28137908, 12144826, 19470470, 24358021, 10330164, 10359664, 11433299, 15469821, 15660127, 15735718, 15980415, 16096642, 16223725, 16431923, 17254967, 21092281, 21241890, 23853094, 25852190, 27496135, 33961781, 34110834, 35271311, 36923916, 7799941, 8560263, 8647086, 8662825, 8756624, 9632134, 9840943, 14536078, 18691976, 1388288, 15364936, 17570479, 8861947, 10477583, 10809788, 10962581, 8643455, 10500095, 10652300, 11237742, 19561641, 22558078, 17145710]
2. Cdkn1b inhibits Ccne1 [ELM, HINT, IntAct, LMPID, Lit-BM-17, SPIKE, Wang; PMID 12501191, 31831640, 7753174, 8684460, 9488039, 10393546, 11940657, 15469821, 17254966, 17254967, 19470470, 31822694, 33961781, 34591612, 8756624, 9192873, 9632134, 25241761, 12529437, 17293600, 20837141, 27175940, 8891332, 8978686, 9218599, 9311993, 9660939, 9716181, 9891079, 17145710]
3. A0A0G2K2H2 inhibits Ccne1 [Cui2007, DIP, ELM, HINT, HPRD, IntAct, LMPID, Lit-BM-17, SPIKE, Wang; PMID 8242751, 11438644, 31831640, 8637717, 16765349, 30833792, 33961781, 8662825, 8756624, 9632134, 21988832, 25241761, 11477082, 12839982, 13678583, 17293600, 23443559, 8891332, 9218599, 9380407, 9472014, 9660939, 9716181, 17145710]
4. Fbxw7 inhibits (majority of sources) or activates Ccne1 [BioGRID, Cui2007, DOMINO, HINT, HPRD, IntAct, LMPID, Lit-BM-17, SIGNOR, SPIKE, Wang; PMID 15980150, 16818231, 11533444, 11565034, 14536078, 14999283, 16338364, 17434132, 19956254, 21070969, 24298052, 28850619, 31868589, 32051583, 33288957, 11565033, 35512704, 15364936, 17298674, 17646408, 18559665, 22388891, 28209614, 12824889]
5. Gsk3b inhibits (majority of sources) or activates Ccne1 [ACSN, HPRD, HPRD-phos, Kinexus, Lit-BM-17, NetworKIN, PhosphoNetworks, PhosphoPoint, PhosphoSite, SIGNOR, SPIKE, iPTMnet, phosphoELM; PMID 11124803, 11967263, 12459251, 12615961, 14536078, 14663202, 15020233, 15465828, 16039586, 16131838, 16944320, 20537194, 8524413, 8861947, 9832503, 18691976, 15364936, 17570479, 25241761, 19561641, 18319725]
6. A0A8I6AMP0 inhibits Ccne1 [ACSN, BioGRID, HINT, HPRD, SIGNOR, Wang; PMID 11900249, 12648680, 15459660, 15703371, 16697054, 17884153, 18931676, 19270156, 19622404, 19686080, 19809470, 19847258, 11237742, 22959436, 10790373]
7. Btrc acts on Ccne1 [ACSN, HINT; PMID 11900249, 12648680, 15459660, 15703371, 16697054, 17884153, 18931676, 19270156, 19622404, 19686080, 19809470, 19847258, 18851830, 23453757]
8. A0A0G2K4X8 activates Ccne1 [ACSN, Wang; PMID 11900249, 12648680, 15459660, 15703371, 16697054, 17884153, 18931676, 19270156, 19622404, 19686080, 19809470, 19847258]
9. A6I3C9 activates Ccne1 [ACSN, HINT, HPRD, LMPID, Wang; PMID 1075565, 15279786, 17303408, 17568790, 17660363, 18073536, 18590585, 18786381, 7575488, 20530684, 8617791, 9234691]
10. Cul1 activates Ccne1 [ACSN, Wang; PMID 11900249, 12648680, 15459660, 15703371, 16697054, 17884153, 18931676, 19270156, 19622404, 19686080, 19809470, 19847258]
11. Rbx1 inhibits Ccne1 [ACSN, Wang; PMID 11900249, 12648680, 15459660, 15703371, 16697054, 17884153, 18931676, 19270156, 19622404, 19686080, 19809470, 19847258]
12. Rb1 (Retinoblastoma-associated protein) activates Ccne1 [Cui2007, HINT; PMID 10359664, 10486249, 10499802, 12676926, 8647086, 9053846, 9139732, 9190208, 9885575]
13. Cdk1 (Cyclin-dependent kinase 1) acts on Ccne1 [DIP, HPRD, PhosphoPoint, PhosphoSite; PMID 1833068, 1388288, 14536078, 15364936, 17218276, 17434132, 28137908]
14. Wee1 (Wee1-like protein kinase) activates Ccne1 [ACSN, SPIKE; PMID 15279786, 17303408, 17660363, 18590585, 7575488, 18319725]
15. Prkn inhibits (majority of sources) or activates Ccne1 [HINT, SPIKE; PMID 19946270, 24793136, 12628165, 15194120, 20418918]
16. E2f3 activates Ccne1 [ACSN; PMID 10733529, 15014447, 8618861]
17. Rbl1 inhibits (majority of sources) or activates Ccne1 [CancerCellMap, Cui2007, HPRD, NetPath, SPIKE, Wang; PMID 8643455, 8230483, 18319725]
18. A0A0A0MY02 inhibits Ccne1 [ACSN, SPIKE, Wang; PMID 14633988, 18319725]
19. A6I0X9 inhibits Ccne1 [IntAct, Lit-BM-17, SIGNOR; PMID 21952639, 15178429]
20. E2f8 inhibits Ccne1 [ACSN, SPIKE; PMID 16179649, 18319725]
21. Gde1 inhibits Ccne1 [SPIKE; PMID 19117988, 21741842]
22. Gsk3a (Glycogen synthase kinase-3 alpha) acts on Ccne1 [HPRD, PhosphoNetworks, PhosphoPoint, PhosphoSite, iPTMnet, phosphoELM; PMID 14536078, 8861947]
23. Mapk1 acts on Ccne1 [NetPath, NetworKIN; PMID 17570479, 10962581]
24. Rbl2 inhibits Ccne1 [HPRD, SPIKE; PMID 8253383, 18319725]
25. A6I4F2 inhibits Ccne1 [SIGNOR; PMID 24145166]
26. A6J4J4 acts on Ccne1 [SPIKE; PMID 17525332]
27. Ccnd3 activates Ccne1 [SPIKE; PMID 16609025]
28. E2f2 activates Ccne1 [ACSN; PMID 8618861]
29. Signalling regulators without a cited paper, each activates Ccne1: A6HCL6, A6HIV7, A6HJ62, Crebbp, E2f5, Ebna1bp2, Ep300, Myc, Nmi, Plk3, Rhoa, Stat5b, Tfdp2 [Wang]; A6K8Z0, Psmb6, Psmb6l1, Tfdp1 [Cui2007, Wang]
30. Signalling regulators without a cited paper, each inhibits Ccne1: A6KGU5, Hdac1, Rbbp4, Wt1 [Wang]
31. Signalling regulators without a cited paper, each acts on Ccne1: Prkch [PhosphoPoint]
32. Myc (Myc proto-oncogene protein) induces transcription of Ccne1 [ExTRI, GEREDB, SIGNOR, TFactS, TRRUST, DoRothEA confidence A; PMID 11509615, 11983916, 14519204, 18802399, 20607601, 22583478, 9188852]
33. Tfdp1 induces transcription of Ccne1 [ExTRI, KEGG, ReMap, SIGNOR, TRRUST, DoRothEA confidence A; PMID 10756032, 12029633, 14618416, 18687693, 24335704]
34. E2f2 induces transcription of Ccne1 [ARACNe-GTEx, ExTRI, GEREDB, KEGG, NTNU.Curated, SIGNOR, DoRothEA confidence D; PMID 18355447, 19798698, 8649818]
35. Nr5a2 (Nuclear receptor subfamily 5 group A member 2) induces transcription of Ccne1 [ExTRI, NTNU.Curated, TRRUST, DoRothEA confidence D; PMID 15327767, 19041685]
36. Prox1 induces transcription of Ccne1 [ExTRI, TFactS, TRRUST, DoRothEA confidence D; PMID 19210544, 21040746]
37. Sp1 (Transcription factor Sp1) induces transcription of Ccne1 [ExTRI, NTNU.Curated; PMID 15818598, 16516150]
38. Wt1 represses transcription of Ccne1 [ExTRI, GEREDB, TRRUST, DoRothEA confidence D; PMID 11919196, 16698800]
39. A0A8I5ZW83 represses transcription of Ccne1 [ExTRI, GEREDB, NTNU.Curated; PMID 15806166]
40. A0A8I6AMA1 induces transcription of Ccne1 [ExTRI, NTNU.Curated; PMID 22120721]
41. A6IHU9 induces transcription of Ccne1 [Pavlidis2021; PMID 22469032]
42. A6ILF7 induces transcription of Ccne1 [NTNU.Curated; PMID 22378194]
43. A6IUK8 induces transcription of Ccne1 [ExTRI, NTNU.Curated; PMID 11526499]
44. A6KID6 represses transcription of Ccne1 [TRRUST; PMID 22214847]
45. Arnt represses transcription of Ccne1 [SIGNOR, TRRUST, DoRothEA confidence D; PMID 21544813]
46. Cbx7 (Chromobox protein homolog 7) represses transcription of Ccne1 [TRRUST; PMID 22214847]
47. E2f3 induces transcription of Ccne1 [ExTRI, NTNU.Curated; PMID 14627988]
48. E2f4 induces transcription of Ccne1 [ExTRI, NTNU.Curated, PAZAR, DoRothEA confidence D; PMID 10756032]
49. Ep300 induces transcription of Ccne1 [TRRUST; PMID 12414652]
50. Esr2 represses transcription of Ccne1 [ExTRI, NTNU.Curated; PMID 15947116]
51. Ewsr1 induces transcription of Ccne1 [ExTRI, NTNU.Curated; PMID 15818598]
52. Ezh2 induces transcription of Ccne1 [TRRUST; PMID 20132185]
53. Fli1 induces transcription of Ccne1 [ExTRI, NTNU.Curated; PMID 15818598]
54. Hes1 (Transcription factor HES-1) represses transcription of Ccne1 [Pavlidis2021; PMID 15467735]
55. Irf1 represses transcription of Ccne1 [TRRUST, DoRothEA confidence D; PMID 22200613]
56. Klf5 induces transcription of Ccne1 [ExTRI, NTNU.Curated; PMID 22584587]
57. Nkx6-1 (Homeobox protein Nkx-6.1) induces transcription of Ccne1 [ExTRI, NTNU.Curated; PMID 24706823]
58. Nr2f2 (COUP transcription factor 2) induces transcription of Ccne1 [ExTRI, NTNU.Curated; PMID 19210544]
59. Nr4a1 (Nuclear receptor subfamily 4 group A member 1) induces transcription of Ccne1 [NTNU.Curated; PMID 24706823]
60. Rela represses transcription of Ccne1 [ExTRI, NTNU.Curated; PMID 20385564]
61. Runx2 represses transcription of Ccne1 [ExTRI, NTNU.Curated; PMID 14500368]
62. Satb1 induces transcription of Ccne1 [ExTRI, NTNU.Curated; PMID 23686316]
63. Stox1 induces transcription of Ccne1 [GOA; PMID 22253775]
64. Tcf19 represses transcription of Ccne1 [TRRUST; PMID 15051733]
65. Zhx2 (Zinc fingers and homeoboxes protein 2) represses transcription of Ccne1 [ExTRI, TRRUST, DoRothEA confidence D; PMID 22406477]
66. Binding partners, no direction known: A0A0G2JSI8 [CancerCellMap, HPRD, NetPath, SPIKE, Wang; PMID 10953010, 16713569]; A6JNT8 [BioGRID, HPRD; PMID 11085541, 9891079]; Ccne1 [HINT, NetPath; PMID 23853094, 10477583, 10962581, 8643455]; Cul3 [HPRD, Lit-BM-17; PMID 10500095, 17192413, 27477274]; F7EW79 [HPRD, SPIKE; PMID 16223725, 17145710]; H1-5 [BioGRID, HINT; PMID 19318554, 15514162, 15670215, 8662825]; Mre11 [HPRD, SPIKE; PMID 12607005, 17145710]; Nbn [HPRD, SPIKE; PMID 12607005, 17145710]; Npat [BioGRID, LMPID; PMID 15555599, 10995387]; Pcna [Cui2007, Wang]; Ubb [Cui2007, Wang]